Steroid hormone biosynthesis in unclassified Dialister (metagenomic species pangenome msp_1036)
Subsystem of Gut microbiome atlas model msp_1036, a genome-scale metabolic model of unclassified Dialister (metagenomic species pangenome msp_1036). It holds 6 reactions.
The model file names no subsystems; reactions are grouped by the subsystem or pathway that their identifiers have in BiGG, VMH, KEGG or MetaCyc, so a group may be only a fragment of its pathway.

- S-Adenosyl-L-methionine + 2-Hydroxyestrone → S-Adenosyl-homocysteine + H+ + 2-Methoxyestrone in the cytosol. rxn03258 (EC 2.1.1.6), no gene assigned.
- S-Adenosyl-L-methionine + 2-OH-Estradiol → S-Adenosyl-homocysteine + H+ + 2-Methoxyestradiol-17beta in the cytosol. rxn03260 (EC 2.1.1.-), no gene assigned.
- NADH + H+ + Urocortisone → NAD + Cortolone in the cytosol. Cortolone:NAD+ oxidoreductase (EC 1.1.1.53), no gene assigned.
- NADH + H+ + Urocortisol → NAD + Cortol in the cytosol. Cortol:NAD+ oxidoreductase (EC 1.1.1.53), no gene assigned.
- NADH + H+ + 5beta-Pregnane-3alpha,21-diol-11,20-dione → NAD + 3alpha,20alpha,21-Trihydroxy-5beta-pregnane-11-one in the cytosol. 3alpha,20alpha,21-Trihydroxy-5beta-pregnane-11-one:NAD+ (EC 1.1.1.53), no gene assigned.
- NADH + H+ + 3alpha-Hydroxy-5beta-pregnane-20-one → NAD + Diol in the cytosol. Pregnanediol:NAD+ oxidoreductase (EC 1.1.1.53), no gene assigned.